L-histidine biosynthesis in Leptospira santarosai str. MOR084

Class: Amino-acid biosynthesis. Proteins placed by automatic annotation (unreviewed entries).

Sub-pathway: L-histidine from 5-phospho-alpha-D-ribose 1-diphosphate
Step 1 of 9: ATP phosphoribosyltransferase (EC 2.4.2.17). Genes: hisG (LEP1GSC179_1740, A0A0E2BFZ2)
  1-(5-phospho-beta-D-ribosyl)-ATP + diphosphate = 5-phospho-alpha-D-ribose 1-diphosphate + ATP [RHEA:18473]
Step 2 of 9: phosphoribosyl-ATP diphosphatase (EC 3.6.1.31). Genes: hisE (LEP1GSC179_2148, A0A0E2BFG9)
  1-(5-phospho-beta-D-ribosyl)-ATP + H2O = 1-(5-phospho-beta-D-ribosyl)-5'-AMP + diphosphate + H(+) [RHEA:22828]
Step 3 of 9: phosphoribosyl-AMP cyclohydrolase (EC 3.5.4.19). Genes: hisI (LEP1GSC179_2561, A0A0E2BDS0)
  1-(5-phospho-beta-D-ribosyl)-5'-AMP + H2O = 1-(5-phospho-beta-D-ribosyl)-5-[(5-phospho-beta-D-ribosylamino)methylideneamino]imidazole-4-carboxamide [RHEA:20049]
Step 4 of 9: 1-(5-phosphoribosyl)-5-[(5-phosphoribosylamino)methylideneamino]imidazole-4-carboxamide isomerase (EC 5.3.1.16). Genes: hisA (LEP1GSC179_3641, A0A0E2BGI3)
  1-(5-phospho-beta-D-ribosyl)-5-[(5-phospho-beta-D-ribosylamino)methylideneamino]imidazole-4-carboxamide = 5-[(5-phospho-1-deoxy-D-ribulos-1-ylimino)methylamino]-1-(5-phospho-beta-D-ribosyl)imidazole-4-carboxamide [RHEA:15469]
Step 5 of 9: imidazole glycerol-phosphate synthase (EC 4.3.2.10). Genes: LEP1GSC179_1543 (A0A0E2BIX4), hisF (LEP1GSC179_1256, A0A0E2BL42)
  5-[(5-phospho-1-deoxy-D-ribulos-1-ylimino)methylamino]-1-(5-phospho-beta-D-ribosyl)imidazole-4-carboxamide + L-glutamine = D-erythro-1-(imidazol-4-yl)glycerol 3-phosphate + 5-amino-1-(5-phospho-beta-D-ribosyl)imidazole-4-carboxamide + L-glutamate + H(+) [RHEA:24793]
Step 5 of 9: imidazole glycerol-phosphate synthase (EC 4.3.2.10); glutaminase (EC 3.5.1.2). Genes: hisH_2 (LEP1GSC179_3640, A0A0E2BFP7), hisH_1 (LEP1GSC179_1544, A0A0E2BHC7)
  5-[(5-phospho-1-deoxy-D-ribulos-1-ylimino)methylamino]-1-(5-phospho-beta-D-ribosyl)imidazole-4-carboxamide + L-glutamine = D-erythro-1-(imidazol-4-yl)glycerol 3-phosphate + 5-amino-1-(5-phospho-beta-D-ribosyl)imidazole-4-carboxamide + L-glutamate + H(+) [RHEA:24793]
  L-glutamine + H2O = L-glutamate + NH4(+) [RHEA:15889]
Step 6 of 9: imidazoleglycerol-phosphate dehydratase (EC 4.2.1.19). Genes: hisB (LEP1GSC179_3639, A0A0E2BFC7)
  D-erythro-1-(imidazol-4-yl)glycerol 3-phosphate = 3-(imidazol-4-yl)-2-oxopropyl phosphate + H2O [RHEA:11040]
Step 7 of 9: histidinol-phosphate transaminase (EC 2.6.1.9). Genes: hisC (LEP1GSC179_1864, A0A0E2BH42)
  L-histidinol phosphate + 2-oxoglutarate = 3-(imidazol-4-yl)-2-oxopropyl phosphate + L-glutamate [RHEA:23744]
Step 9 of 9: histidinol dehydrogenase (EC 1.1.1.23). Genes: hisD (LEP1GSC179_1265, A0A0E2BK80)
  L-histidinol + 2 NAD(+) + H2O = L-histidine + 2 NADH + 3 H(+) [RHEA:20641]
